Organism: Metschnikowia pulcherrima. Proteins placed by automatic annotation (unreviewed entries).

Sub-pathway: succinate from succinyl-CoA (ligase route)
Step 1 of 1: succinate--CoA ligase (ADP-forming) (EC 6.2.1.5). Genes: HF325_001711 (A0A8H7GVL1), HF325_001525 (A0A8H7LGI9)
  succinate + ATP + CoA = succinyl-CoA + ADP + phosphate [RHEA:17661]

Sub-pathway: fumarate from succinate (eukaryal route)
Step 1 of 1: succinate dehydrogenase (EC 1.3.5.1). Genes: HF325_004830 (A0A8H7GRA0), HF325_005577 (A0A8H7L9E4)
  a quinone + succinate = fumarate + a quinol [RHEA:40523]

Pathway: tricarboxylic acid cycle (carbohydrate metabolism) in Metschnikowia pulcherrima.
